A KEGG organism pathway
Organism: Rickettsia slovaca D-CWPP (Prokaryotes > Bacteria > Alphaproteobacteria > Rickettsia)
The steps and any description are KEGG's general ones. This genome's genes are matched to them by orthology.

Reactions
* Acetyl-CoA <=> Acetoacetyl-CoA. 2 Acetyl-CoA <=> CoA + Acetoacetyl-CoA (R00238, EC 2.3.1.9). Catalysed by acetyl-CoA C-acetyltransferase: MC3_06360.
* Acetoacetate <=> Acetoacetyl-CoA. Succinyl-CoA + Acetoacetate <=> Succinate + Acetoacetyl-CoA (R00410, EC 2.8.3.5). Catalysed by 3-oxoacid CoA-transferase subunit A: MC3_05045; 3-oxoacid CoA-transferase subunit B: MC3_05050.
* Succinate <=> Fumarate. Quinone + Succinate <=> Hydroquinone + Fumarate (R02164, EC 1.3.5.1). Catalysed by succinate dehydrogenase flavoprotein subunit: sdhA (MC3_00990); succinate dehydrogenase iron-sulfur subunit: sdhB (MC3_00420); succinate dehydrogenase cytochrome b subunit: MC3_00975; succinate dehydrogenase membrane anchor subunit: MC3_00985.

Name of this pathway: Butanoate metabolism - Rickettsia slovaca D-CWPP
KEGG pathway rsw00650
Class: Metabolism > Carbohydrate metabolism
